A KEGG organism pathway
Organism: Allostella humosa (Prokaryotes > Bacteria > Alphaproteobacteria > Allostella)
Derived from the reference map by orthology, which does not show that the pathway is active here.

## Reactions
- Succinate + Quinone => Fumarate + Hydroquinone. Quinone + Succinate <=> Hydroquinone + Fumarate (R02164, EC 1.3.5.1). Catalysed by succinate dehydrogenase flavoprotein subunit: STHU_50240; succinate dehydrogenase iron-sulfur subunit: STHU_50250; succinate dehydrogenase cytochrome b subunit: STHU_50220; succinate dehydrogenase membrane anchor subunit: STHU_50230.
- Ubiquinone + NADH + H+ => Ubiquinol + NAD+. Ubiquinone + NADH + H+ + 4 H+ <=> Ubiquinol + NAD+ + 4 H+ (R11945, EC 7.1.1.2). Catalysed by NADH-quinone oxidoreductase subunit A: nuoA (STHU_27060); NADH-quinone oxidoreductase subunit B: nuoB (STHU_27050); NADH-quinone oxidoreductase subunit C: nuoC (STHU_27040); NADH-quinone oxidoreductase subunit D: nuoD (STHU_27030); NADH-quinone oxidoreductase subunit E: STHU_27020; NADH-quinone oxidoreductase subunit F: STHU_27010; NADH-quinone oxidoreductase subunit G: STHU_27000; NADH-quinone oxidoreductase subunit H: nuoH (STHU_26990); NADH-quinone oxidoreductase subunit J: nuoJ (STHU_26980); NADH-quinone oxidoreductase subunit K: nuoK (STHU_26970); NADH-quinone oxidoreductase subunit L: STHU_26960; NADH-quinone oxidoreductase subunit M: STHU_26950; NADH-quinone oxidoreductase subunit N: nuoN (STHU_26940).

## Other genes on the map
- STHU_33260: cytochrome c oxidase, cbb3-type subunit I [K00404; EC 7.1.1.9]
- fixO1 (STHU_33270): cytochrome c oxidase cbb3-type subunit II [K00405]
- fixP (STHU_33290): cytochrome c oxidase cbb3-type subunit III [K00406]
- STHU_33280: cytochrome c oxidase cbb3-type subunit IV [K00407]
- STHU_05730: ubiquinol-cytochrome c reductase iron-sulfur subunit [K00411; EC 7.1.1.8]
- STHU_05740: ubiquinol-cytochrome c reductase cytochrome b subunit [K00412]
- STHU_05750: ubiquinol-cytochrome c reductase cytochrome c1 subunit [K00413]
- STHU_01700: cytochrome ubiquinol oxidase subunit I [K00425; EC 7.1.1.7]
- STHU_01690: cytochrome bd ubiquinol oxidase subunit II [K00426; EC 7.1.1.7]
- ppk (STHU_19220): polyphosphate kinase [K00937; EC 2.7.4.1]
- ppa (STHU_55430): inorganic pyrophosphatase [K01507; EC 3.6.1.1]
- atpB (STHU_51910): F-type H+-transporting ATPase subunit a [K02108]
- atpF1 (STHU_51880): F-type H+-transporting ATPase subunit b [K02109]
- atpF2 (STHU_51890): F-type H+-transporting ATPase subunit b [K02109]
- atpA (STHU_47840): ATP synthase subunit alpha [K02111; EC 7.1.2.2, 7.2.2.1]
- atpD (STHU_47820): ATP synthase subunit beta [K02112; EC 7.1.2.2, 7.2.2.1]
- atpH (STHU_47850): F-type H+-transporting ATPase subunit delta [K02113]
- atpC (STHU_47810): F-type H+-transporting ATPase subunit epsilon [K02114]
- atpG (STHU_47830): F-type H+-transporting ATPase subunit gamma [K02115]
- atpE (STHU_51900): F-type H+-transporting ATPase subunit c [K02128]
- ctaB (STHU_51750): protoheme IX farnesyltransferase [K02257; EC 2.5.1.141]
- ctaG (STHU_51730): cytochrome c oxidase assembly protein CtaG [K02258]
- ctaA (STHU_04050): heme A synthase [K02259; EC 1.17.99.9]
- ctaD (STHU_51760): cytochrome c oxidase subunit 1 [K02274; EC 7.1.1.9]
- STHU_01430: cytochrome c oxidase subunit II [K02275; EC 7.1.1.9]
- STHU_51770: hypothetical protein [K02275; EC 7.1.1.9]
- STHU_51720: cytochrome c oxidase subunit III [K02276; EC 7.1.1.9]
- STHU_33710: NADH dehydrogenase [K03885; EC 1.6.5.9]
- STHU_33070: cytochrome c [K08738]
- STHU_51410: hypothetical protein [K08738]
- qoxA (STHU_01420): cytochrome ubiquinol oxidase subunit I [K15408; EC 7.1.1.9]

The pathway described above: Oxidative phosphorylation - Allostella humosa
KEGG pathway shum00190
Class: Metabolism > Energy metabolism

## Modules complete in this genome
- Cytochrome c oxidase, cbb3-type (M00156)
- Succinate dehydrogenase, prokaryotes (M00149)
- Cytochrome bc1 complex respiratory unit (M00151)
- Cytochrome c oxidase, prokaryotes (M00155)
